Organism: Acetobacter orleanensis. Proteins placed by automatic annotation (unreviewed entries).

Sub-pathway: AMP from ADP
Step 1 of 1: adenylate kinase (EC 2.7.4.3). Genes: adk (AOR01nite_03600, A0A4Y3TJG6)
  AMP + ATP = 2 ADP [RHEA:12973]

Sub-pathway: AMP from adenine
Step 1 of 1: adenine phosphoribosyltransferase (EC 2.4.2.7). Genes: apt (AOR01nite_09110, A0A4Y3TKZ6)
  AMP + diphosphate = 5-phospho-alpha-D-ribose 1-diphosphate + adenine [RHEA:16609]

Pathway: AMP biosynthesis via salvage pathway (purine metabolism) in Acetobacter orleanensis.
